Pathway: Alanine, aspartate and glutamate metabolism - Aeromonas sp. 2692-1
KEGG pathway aej00250
Organism: Aeromonas sp. 2692-1 (Prokaryotes > Bacteria > other Gammaproteobacteria > Aeromonas)
Derived from the reference map by orthology, which does not show that the pathway is active here.
Class: Metabolism > Amino acid metabolism

GABA (gamma-Aminobutyrate) shunt (module M00027, complete in this genome)
(1) L-Glutamate => 4-Aminobutanoate. L-Glutamate <=> 4-Aminobutanoate + CO2 (R00261, EC 4.1.1.15). Catalysed by glutamate decarboxylase: E5E97_23475.
(2) 4-Aminobutanoate <=> Succinate semialdehyde. 4-Aminobutanoate + 2-Oxoglutarate <=> Succinate semialdehyde + L-Glutamate (R01648, EC 2.6.1.19). Catalysed by 4-aminobutyrate aminotransferase / (S)-3-amino-2-methylpropionate transaminase / 5-aminovalerate transaminase: gabT (E5E97_20595).
(3) Succinate semialdehyde => Succinate. Succinate semialdehyde + NAD+ + H2O <=> Succinate + NADH + H+ (R00713, EC 1.2.1.16). Catalysed by succinate-semialdehyde dehydrogenase / glutarate-semialdehyde dehydrogenase: E5E97_20590. Alternatively: Succinate semialdehyde + NADP+ + H2O <=> Succinate + NADPH + H+ (R00714, EC 1.2.1.16, 1.2.1.79). Catalysed by succinate-semialdehyde dehydrogenase / glutarate-semialdehyde dehydrogenase: E5E97_20590.

Further reactions
L-Glutamate <=> Ammonia + 2-Oxoglutarate. L-Glutamate + NAD+ + H2O <=> 2-Oxoglutarate + Ammonia + NADH + H+ (R00243, EC 1.4.1.2). Catalysed by glutamate dehydrogenase: E5E97_16015.
L-Glutamate <=> Ammonia + 2-Oxoglutarate. L-Glutamate + NADP+ + H2O <=> 2-Oxoglutarate + Ammonia + NADPH + H+ (R00248, EC 1.4.1.13, 1.4.1.4). Catalysed by glutamate dehydrogenase (NADP+): E5E97_13240; glutamate synthase (NADPH) large chain: gltB (E5E97_18855); glutamate synthase (NADPH) small chain: E5E97_18860.
L-Glutamine + 2-Oxoglutarate => L-Glutamate. 2 L-Glutamate + NADP+ <=> L-Glutamine + 2-Oxoglutarate + NADPH + H+ (R00114, EC 1.4.1.13). Catalysed by glutamate synthase (NADPH) large chain: gltB; glutamate synthase (NADPH) small chain: E5E97_18860.
L-Glutamate => L-Glutamine. ATP + L-Glutamate + Ammonia <=> ADP + Orthophosphate + L-Glutamine (R00253, EC 6.3.1.2). Catalysed by glutamine synthetase: E5E97_03470, E5E97_05605.
L-Glutamine => Ammonia + L-Glutamate. L-Glutamine + H2O <=> L-Glutamate + Ammonia (R00256, EC 3.5.1.2, 6.3.5.5). Catalysed by glutaminase: glsB (E5E97_23360); carbamoyl-phosphate synthase large subunit: carB (E5E97_18960); carbamoyl-phosphate synthase small subunit: carA (E5E97_18965).
L-Glutamine => Carbamoyl phosphate. 2 ATP + L-Glutamine + HCO3- + H2O <=> 2 ADP + Orthophosphate + L-Glutamate + Carbamoyl phosphate (R00575, EC 6.3.5.5). Catalysed by carbamoyl-phosphate synthase large subunit: carB; carbamoyl-phosphate synthase small subunit: carA.
L-Glutamine => D-Glucosamine 6-phosphate. L-Glutamine + D-Fructose 6-phosphate <=> L-Glutamate + D-Glucosamine 6-phosphate (R00768, EC 2.6.1.16). Catalysed by glutamine---fructose-6-phosphate transaminase (isomerizing): glmS (E5E97_04495).
L-Glutamine => 5-Phosphoribosylamine. 5-Phosphoribosylamine + Diphosphate + L-Glutamate <=> L-Glutamine + 5-Phospho-alpha-D-ribose 1-diphosphate + H2O (R01072, EC 2.4.2.14). Catalysed by amidophosphoribosyltransferase: purF (E5E97_14585).
(S)-1-Pyrroline-5-carboxylate <=> L-Glutamate. (S)-1-Pyrroline-5-carboxylate + NAD+ + 2 H2O <=> L-Glutamate + NADH + H+ (R00707, EC 1.2.1.88). Catalysed by RHH-type transcriptional regulator, proline utilization regulon repressor / proline dehydrogenase / delta 1-pyrroline-5-carboxylate dehydrogenase: putA (E5E97_08450).
(S)-1-Pyrroline-5-carboxylate <=> L-Glutamate. (S)-1-Pyrroline-5-carboxylate + NADP+ + 2 H2O <=> L-Glutamate + NADPH + H+ (R00708, EC 1.2.1.88). Catalysed by RHH-type transcriptional regulator, proline utilization regulon repressor / proline dehydrogenase / delta 1-pyrroline-5-carboxylate dehydrogenase: putA.
L-Alanine <=> Pyruvate. L-Alanine + 2-Oxoglutarate <=> Pyruvate + L-Glutamate (R00258, EC 2.6.1.2). Catalysed by alanine-synthesizing transaminase: E5E97_18455.
Pyruvate => L-Alanine. L-Alanine + NAD+ + H2O <=> Pyruvate + Ammonia + NADH + H+ (R00396, EC 1.4.1.1). Catalysed by alanine dehydrogenase: ald (E5E97_05455).
L-Aspartate <=> Oxaloacetate. L-Aspartate + 2-Oxoglutarate <=> Oxaloacetate + L-Glutamate (R00355, EC 2.6.1.1). Catalysed by aspartate aminotransferase: E5E97_19280.
L-Aspartate => Oxaloacetate. L-Aspartate + H2O + Oxygen <=> Oxaloacetate + Ammonia + Hydrogen peroxide (R00357, EC 1.4.3.16). Catalysed by L-aspartate oxidase: nadB (E5E97_08535).
L-Aspartate => L-Asparagine. ATP + L-Aspartate + Ammonia <=> AMP + Diphosphate + L-Asparagine (R00483, EC 6.3.1.1). Catalysed by aspartate--ammonia ligase: E5E97_03100.
L-Asparagine => L-Aspartate. L-Asparagine + H2O <=> L-Aspartate + Ammonia (R00485, EC 3.5.1.1). Catalysed by L-asparaginase: ansB (E5E97_01875), ansA (E5E97_22760).
L-Aspartate => Fumarate. L-Aspartate <=> Fumarate + Ammonia (R00490, EC 4.3.1.1). Catalysed by aspartate ammonia-lyase: aspA (E5E97_08855).
L-Aspartate <=> L-Asparagine. ATP + L-Aspartate + L-Glutamine + H2O <=> AMP + Diphosphate + L-Asparagine + L-Glutamate (R00578, EC 6.3.5.4). Catalysed by asparagine synthase (glutamine-hydrolysing): E5E97_18600.
L-Aspartate => N6-(1,2-Dicarboxyethyl)-AMP. GTP + IMP + L-Aspartate <=> GDP + Orthophosphate + N6-(1,2-Dicarboxyethyl)-AMP (R01135, EC 6.3.4.4). Catalysed by adenylosuccinate synthase: E5E97_21185.
N6-(1,2-Dicarboxyethyl)-AMP => Fumarate. N6-(1,2-Dicarboxyethyl)-AMP <=> Fumarate + AMP (R01083, EC 4.3.2.2). Catalysed by adenylosuccinate lyase: purB (E5E97_12005).
L-Aspartate => N-Carbamoyl-L-aspartate. Carbamoyl phosphate + L-Aspartate <=> Orthophosphate + N-Carbamoyl-L-aspartate (R01397, EC 2.1.3.2). Catalysed by aspartate carbamoyltransferase catalytic subunit: pyrB (E5E97_03205); aspartate carbamoyltransferase regulatory subunit: E5E97_03210.
L-Aspartate => N-(L-Arginino)succinate. ATP + L-Citrulline + L-Aspartate <=> AMP + Diphosphate + N-(L-Arginino)succinate (R01954, EC 6.3.4.5). Catalysed by argininosuccinate synthase: E5E97_07255.
N-(L-Arginino)succinate => Fumarate. N-(L-Arginino)succinate <=> Fumarate + L-Arginine (R01086, EC 4.3.2.1). Catalysed by argininosuccinate lyase: argH (E5E97_07260).

Compounds on the reference map, across all species
Ammonia; Pyruvate; L-Glutamate; 2-Oxoglutarate; Oxaloacetate; L-Alanine; Succinate; L-Aspartate; L-Glutamine; Fumarate; L-Asparagine; Citrate; Carbamoyl phosphate; Succinate semialdehyde; 4-Aminobutanoate; D-Glucosamine 6-phosphate; D-Aspartate; N-Carbamoyl-L-aspartate; 2-Oxoglutaramate; N-Acetyl-L-aspartate; 2-Oxosuccinamate; 5-Phosphoribosylamine; N-(L-Arginino)succinate; N6-(1,2-Dicarboxyethyl)-AMP; (S)-1-Pyrroline-5-carboxylate; N-Acetylaspartylglutamate; beta-Citryl-L-glutamate; N-Acetylaspartylglutamylglutamate

Modules complete in this genome
GABA (gamma-Aminobutyrate) shunt (M00027)

Related pathways
Glycolysis / Gluconeogenesis; Citrate cycle (TCA cycle); Arginine biosynthesis; Purine metabolism; Pyrimidine metabolism; Glycine, serine and threonine metabolism; Monobactam biosynthesis; Lysine biosynthesis; Arginine and proline metabolism; Histidine metabolism; beta-Alanine metabolism; Cyanoamino acid metabolism; D-Amino acid metabolism; Glutathione metabolism; Amino sugar and nucleotide sugar metabolism; Pyruvate metabolism; Glyoxylate and dicarboxylate metabolism; Butanoate metabolism; C5-Branched dibasic acid metabolism; Nicotinate and nicotinamide metabolism; Pantothenate and CoA biosynthesis; Porphyrin metabolism; Nitrogen metabolism
